A KEGG organism pathway
Organism: Ancylobacter pratisalsi (Prokaryotes > Bacteria > Alphaproteobacteria > Ancylobacter)
The steps and any description are KEGG's general ones. This genome's genes are matched to them by orthology.

Reaction sequence 1
Step 1: beta-D-Glucose 6-phosphate => D-Glucono-1,5-lactone 6-phosphate. beta-D-Glucose 6-phosphate + NADP+ <=> D-Glucono-1,5-lactone 6-phosphate + NADPH + H+ (R02736, EC 1.1.1.363, 1.1.1.49). Catalysed by glucose-6-phosphate 1-dehydrogenase: G3A50_09880, zwf (G3A50_10655). Alternatively: beta-D-Glucose 6-phosphate + NAD+ <=> D-Glucono-1,5-lactone 6-phosphate + NADH + H+ (R10907, EC 1.1.1.363). Catalysed by glucose-6-phosphate 1-dehydrogenase: G3A50_09880, zwf.
Step 2: D-Glucono-1,5-lactone 6-phosphate => 6-Phospho-D-gluconate. D-Glucono-1,5-lactone 6-phosphate + H2O <=> 6-Phospho-D-gluconate (R02035, EC 3.1.1.31). Catalysed by 6-phosphogluconolactonase: pgl (G3A50_10650); 6-phosphogluconolactonase: G3A50_13915.
Step 3: 6-Phospho-D-gluconate => D-Ribulose 5-phosphate. 6-Phospho-D-gluconate + NADP+ <=> D-Ribulose 5-phosphate + CO2 + NADPH + H+ (R01528, EC 1.1.1.44). Catalysed by 6-phosphogluconate dehydrogenase: gnd (G3A50_09875). Alternatively: 6-Phospho-D-gluconate + NAD+ <=> D-Ribulose 5-phosphate + CO2 + NADH + H+ (R10221, EC 1.1.1.343). Catalysed by 6-phosphogluconate dehydrogenase: gnd.
Step 4: D-Ribulose 5-phosphate <=> D-Xylulose 5-phosphate (R01529, EC 5.1.3.1). Catalysed by ribulose-phosphate 3-epimerase: G3A50_07750, G3A50_18725.
Step 5: From the product of step 3: D-Ribulose 5-phosphate <=> D-Ribose 5-phosphate. D-Ribose 5-phosphate <=> D-Ribulose 5-phosphate (R01056, EC 5.3.1.6). Catalysed by ribose 5-phosphate isomerase A: rpiA (G3A50_03390).
Step 6: D-Ribose 5-phosphate + D-Xylulose 5-phosphate <=> Sedoheptulose 7-phosphate + D-Glyceraldehyde 3-phosphate. Sedoheptulose 7-phosphate + D-Glyceraldehyde 3-phosphate <=> D-Ribose 5-phosphate + D-Xylulose 5-phosphate (R01641, EC 2.2.1.1). Catalysed by transketolase: tkt (G3A50_06470), tkt (G3A50_07775).
Step 7: Sedoheptulose 7-phosphate + D-Glyceraldehyde 3-phosphate <=> D-Erythrose 4-phosphate + D-Fructose 6-phosphate (R08575, EC 2.2.1.2). Catalysed by transaldolase: tal (G3A50_08825).
Step 8: D-Erythrose 4-phosphate + D-Xylulose 5-phosphate <=> D-Fructose 6-phosphate + D-Glyceraldehyde 3-phosphate. D-Fructose 6-phosphate + D-Glyceraldehyde 3-phosphate <=> D-Erythrose 4-phosphate + D-Xylulose 5-phosphate (R01067, EC 2.2.1.1). Catalysed by transketolase: tkt.
Step 9: D-Fructose 6-phosphate <=> alpha-D-Glucose 6-phosphate. alpha-D-Glucose 6-phosphate <=> D-Fructose 6-phosphate (R13199, EC 5.3.1.9). Catalysed by glucose-6-phosphate isomerase: pgi (G3A50_18200).
Step 10: alpha-D-Glucose 6-phosphate <=> beta-D-Glucose 6-phosphate (R02739, EC 5.3.1.9). Catalysed by glucose-6-phosphate isomerase: pgi.

Reaction sequence 2
Step 1: beta-D-Glucose 6-phosphate => D-Glucono-1,5-lactone 6-phosphate. Reaction R02736 (G3A50_09880, zwf), as in step 1 of reaction sequence 1.
Step 2: D-Glucono-1,5-lactone 6-phosphate => 6-Phospho-D-gluconate. Reaction R02035 (pgl, G3A50_13915), as in step 2 of reaction sequence 1.
Step 3: 6-Phospho-D-gluconate => 2-Dehydro-3-deoxy-6-phospho-D-gluconate. 6-Phospho-D-gluconate <=> 2-Dehydro-3-deoxy-6-phospho-D-gluconate + H2O (R02036, EC 4.2.1.12). Catalysed by phosphogluconate dehydratase: G3A50_10645.
Step 4: 2-Dehydro-3-deoxy-6-phospho-D-gluconate <=> D-Glyceraldehyde 3-phosphate + Pyruvate (R05605, EC 4.1.2.14). Catalysed by 2-dehydro-3-deoxyphosphogluconate aldolase / (4S)-4-hydroxy-2-oxoglutarate aldolase: eda (G3A50_06140).

Further reactions
* D-arabino-Hex-3-ulose 6-phosphate <=> D-Fructose 6-phosphate (R05339, EC 5.3.1.27). Catalysed by 6-phospho-3-hexuloisomerase: G3A50_17170.
* D-Fructose 1,6-bisphosphate <=> D-Glyceraldehyde 3-phosphate. D-Fructose 1,6-bisphosphate <=> Glycerone phosphate + D-Glyceraldehyde 3-phosphate (R01068, EC 4.1.2.13). Catalysed by fructose-bisphosphate aldolase, class I: G3A50_06485; fructose-bisphosphate aldolase, class II: G3A50_07770.
* D-Ribose 5-phosphate <=> 5-Phospho-alpha-D-ribose 1-diphosphate. ATP + D-Ribose 5-phosphate <=> AMP + 5-Phospho-alpha-D-ribose 1-diphosphate (R01049, EC 2.7.6.1). Catalysed by ribose-phosphate pyrophosphokinase: G3A50_02920.
* 2-Dehydro-3-deoxy-D-gluconate => 2-Dehydro-3-deoxy-6-phospho-D-gluconate. ATP + 2-Dehydro-3-deoxy-D-gluconate <=> ADP + 2-Dehydro-3-deoxy-6-phospho-D-gluconate (R01541, EC 2.7.1.45). Catalysed by 2-dehydro-3-deoxygluconokinase: G3A50_06000, G3A50_07665.
* D-Xylulose 5-phosphate => D-Glyceraldehyde 3-phosphate. D-Xylulose 5-phosphate + Orthophosphate <=> Acetyl phosphate + D-Glyceraldehyde 3-phosphate + H2O (R01621, EC 4.1.2.9). Catalysed by xylulose-5-phosphate/fructose-6-phosphate phosphoketolase: G3A50_07090.
* D-Fructose 1,6-bisphosphate => D-Fructose 6-phosphate. D-Fructose 1,6-bisphosphate + H2O <=> D-Fructose 6-phosphate + Orthophosphate (R00762, EC 3.1.3.11). Catalysed by fructose-1,6-bisphosphatase I: G3A50_07785; fructose-1,6-bisphosphatase II / sedoheptulose-1,7-bisphosphatase: glpX (G3A50_01105).
* alpha-D-Glucose 6-phosphate <=> beta-D-Fructose 6-phosphate (R02740, EC 5.3.1.9). Catalysed by glucose-6-phosphate isomerase: pgi.
* D-Glycerate => 2-Phospho-D-glycerate. D-Glycerate + ATP <=> 2-Phospho-D-glycerate + ADP (R08572, EC 2.7.1.165). Catalysed by glycerate 2-kinase: G3A50_06665.
* D-Glucose => D-Glucono-1,5-lactone. D-Glucose + Quinone <=> D-Glucono-1,5-lactone + Hydroquinone (R00305, EC 1.1.5.9). Catalysed by glucose dehydrogenase: G3A50_13130.
* D-Glucono-1,5-lactone => D-Gluconic acid. D-Glucono-1,5-lactone + H2O <=> D-Gluconic acid (R01519, EC 3.1.1.17). Catalysed by gluconolactonase: G3A50_13330.
* alpha-D-Ribose 1-phosphate <=> D-Ribose 5-phosphate (R01057, EC 5.4.2.2). Catalysed by phosphoglucomutase: G3A50_18205; phosphomannomutase / phosphoglucomutase: G3A50_19485.
* D-Glucose => D-Glucono-1,5-lactone. D-Glucose + Ubiquinone <=> D-Glucono-1,5-lactone + Ubiquinol (R06620, EC 1.1.5.2). Catalysed by quinoprotein glucose dehydrogenase: G3A50_13255.
* D-Ribose 1,5-bisphosphate => 5-Phospho-alpha-D-ribose 1-diphosphate. D-Ribose 1,5-bisphosphate + ATP <=> 5-Phospho-alpha-D-ribose 1-diphosphate + ADP (R06836, EC 2.7.4.23). Catalysed by ribose 1,5-bisphosphokinase: phnN (G3A50_03090).

The pathway described above: Pentose phosphate pathway - Ancylobacter pratisalsi
KEGG pathway apra00030
Class: Metabolism > Carbohydrate metabolism

The pentose phosphate pathway is a process of glucose turnover that produces NADPH as reducing equivalents and pentoses as essential parts of nucleotides. There are two different phases in the pathway. One is irreversible oxidative phase in which glucose-6P is converted to ribulose-5P by oxidative decarboxylation, and NADPH is generated. The other is reversible non-oxidative phase in which phosphorylated sugars are interconverted to generate xylulose-5P, ribulose-5P, and ribose-5P. Phosphoribosyl pyrophosphate (PRPP) formed from ribose-5P is an activated compound used in the biosynthesis of histidine and purine/pyrimidine nucleotides. This pathway map also shows the Entner-Doudoroff pathway where 6-P-gluconate is dehydrated and then cleaved into pyruvate and glyceraldehyde-3P.

Modules complete in this genome
* Glucuronate degradation, glucuronate => pyruvate + glyceraldehyde-3P (M00061)
* Pentose phosphate pathway (Pentose phosphate cycle) (M00004)
* PRPP biosynthesis, ribose-5P => PRPP (M00005)
* Pentose phosphate pathway, oxidative phase, glucose-6P => ribulose-5P (M00006)
* Pentose phosphate pathway, non-oxidative phase, fructose-6P => ribose-5P (M00007)
* Entner-Doudoroff pathway, glucose-6P => glyceraldehyde-3P + pyruvate (M00008)
